L-proline biosynthesis in Aspergillus niger CBS 513.88

Class: Amino-acid biosynthesis. Proteins placed by automatic annotation (unreviewed entries).

Sub-pathway: L-glutamate 5-semialdehyde from L-ornithine
Step 1 of 1: ornithine aminotransferase (EC 2.6.1.13). Genes: An04g04130 (A2QIN4), An11g08870 (A2QXG4)
  a 2-oxocarboxylate + L-ornithine = L-glutamate 5-semialdehyde + an L-alpha-amino acid [RHEA:13877]

Sub-pathway: L-proline from L-glutamate 5-semialdehyde
Step 1 of 1: pyrroline-5-carboxylate reductase (EC 1.5.1.2). Genes: An04g02800 (A2QIA2)
  L-proline + NADP(+) = (S)-1-pyrroline-5-carboxylate + NADPH + 2 H(+) [RHEA:14109]
